One subsystem of Gut microbiome atlas model msp_1064, a genome-scale metabolic model of unclassified Veillonellaceae (metagenomic species pangenome msp_1064): 14 reactions.
The model file names no subsystems; reactions are grouped by the subsystem or pathway that their identifiers have in BiGG, VMH, KEGG or MetaCyc, so a group may be only a fragment of its pathway.

- H2O + 2-Oxoglutaramate => NH3 + 2-Oxoglutarate in the cytosol. 2-Oxoglutaramate amidohydrolase (EC 3.5.1.3), no gene assigned.
- NADPH + 2-Oxoglutarate + L-Glutamine + H+ => NADP + 2 L-Glutamate in the cytosol. L-Glutamate:NADP+ oxidoreductase (transaminating) (EC 1.4.1.13), no gene assigned.
- ATP + NH3 + L-Glutamate => ADP + Phosphate + L-Glutamine + H+ in the cytosol. L-Glutamate:ammonia ligase (ADP-forming) (EC 6.3.1.2), no gene assigned.
- H2O + L-Glutamine => NH3 + L-Glutamate in the cytosol. L-Glutamine amidohydrolase (EC 3.5.1.2, 3.5.1.38, 6.3.5.5), no gene assigned.
- L-Glutamate + H+ => CO2 + GABA in the cytosol. L-Glutamate 1-carboxy-lyase (EC 4.1.1.15, 4.1.1.19), no gene assigned.
- 2-Oxoglutarate + GABA <=> L-Glutamate + 4-Oxobutanoate in the cytosol. 4-Aminobutanoate:2-oxoglutarate aminotransferase (EC 2.6.1.19), no gene assigned.
- H2O + ATP + L-Aspartate + L-Glutamine => PPi + AMP + L-Glutamate + L-Asparagine in the cytosol. L-aspartate:L-glutamine amido-ligase (AMP-forming) (EC 6.3.5.4), no gene assigned.
- H2O + L-Asparagine => NH3 + L-Aspartate in the cytosol. L-Asparagine amidohydrolase (EC 3.5.1.1, 3.5.1.38), no gene assigned.
- ATP + L-Aspartate + Citrulline <=> PPi + AMP + L-Argininosuccinate in the cytosol. L-Citrulline:L-aspartate ligase (AMP-forming) (EC 6.3.4.5), no gene assigned.
- L-Argininosuccinate => L-Arginine + Fumarate in the cytosol. N-(L-Argininosuccinate) arginie-lyase (EC 4.3.2.1), no gene assigned.
- L-Glutamine + D-fructose-6-phosphate => L-Glutamate + D-Glucosamine phosphate in the cytosol. L-Glutamine:D-fructose-6-phosphate aminotransferase (hexose (EC 2.6.1.16), no gene assigned.
- NADH + NH3 + 2-Oxoglutarate + H+ => H2O + NAD + L-Glutamate in the cytosol. L-Glutamate:NAD+ oxidoreductase (deaminating) (EC 1.4.1.2, 1.4.1.3, 1.4.1.4), no gene assigned.
- NADPH + NH3 + 2-Oxoglutarate + H+ => H2O + NADP + L-Glutamate in the cytosol. L-Glutamate:NADP+ oxidoreductase (deaminating) (EC 1.4.1.3, 1.4.1.4), no gene assigned.
- H2O + 2-Oxosuccinamate => NH3 + Oxaloacetate in the cytosol. 2-Oxosuccinamate amidohydrolase (EC 3.5.1.3), no gene assigned.

Subsystem: Alanine, aspartate and glutamate metabolism